One subsystem of KBase model GCF_000284235.1, a genome-scale metabolic model of Arcobacter sp. L: 18 reactions and 20 genes.
The model file names no subsystems; reactions are grouped by the subsystem or pathway that their identifiers have in BiGG, VMH, KEGG or MetaCyc, so a group may be only a fragment of its pathway.

- ATP + Oxaloacetate → ADP + CO2 + Phosphoenolpyruvate in the cytosol. ATP:oxaloacetate carboxy-lyase (transphosphorylating;phosphoenolpyruvate-forming) (EC 4.1.1.49), encoded by ABLL_RS07890. KEGG R00341.
- ATP + Pyruvate ⇌ ADP + Phosphoenolpyruvate + H+ in the cytosol. ATP:pyruvate 2-O-phosphotransferase (EC 2.7.1.40), encoded by ABLL_RS02015. KEGG R00200.
- 2-Phospho-D-glycerate ⇌ H2O + Phosphoenolpyruvate in the cytosol. 2-phospho-D-glycerate hydro-lyase (phosphoenolpyruvate-forming) (EC 4.2.1.11), encoded by ABLL_RS13760. KEGG R00658.
- H2O + Salicin-6P → beta-D-Glucose 6-phosphate + Saligenin in the cytosol. Salicin 6-phosphate glucohydrolase (EC 3.2.1.86), encoded by ABLL_RS04480 and ABLL_RS04485. KEGG R05134.
- beta-D-Glucose 6-phosphate ⇌ D-fructose-6-phosphate in the cytosol. beta-D-Glucose 6-phosphate ketol-isomerase (EC 5.3.1.9), encoded by ABLL_RS05435. KEGG R03321.
- D-glucose-6-phosphate ⇌ beta-D-Glucose 6-phosphate in the cytosol. alpha-D-Glucose 6-phosphate ketol-isomerase (EC 5.1.3.15, 5.3.1.9), encoded by ABLL_RS05435. KEGG R02739.
- NAD + Phosphate + Glyceraldehyde3-phosphate ⇌ NADH + H+ + 1,3-Bisphospho-D-glycerate in the cytosol. D-Glyceraldehyde-3-phosphate:NAD+ oxidoreductase(phosphorylating) (EC 1.2.1.12, 1.2.1.59), encoded by ABLL_RS13330 and ABLL_RS00970. KEGG R01061.
- ATP + 3-Phosphoglycerate ⇌ ADP + 1,3-Bisphospho-D-glycerate in the cytosol. ATP:3-phospho-D-glycerate 1-phosphotransferase (EC 2.7.2.3), encoded by ABLL_RS13325. KEGG R01512.
- H2O + NAD + Acetaldehyde → NADH + Acetate + 2 H+ in the cytosol. Acetaldehyde:NAD+ oxidoreductase (EC 1.2.1.3, 1.2.1.5), encoded by ABLL_RS02585. KEGG R00710.
- ATP + CoA + Acetate ⇌ PPi + AMP + Acetyl-CoA + H+ in the cytosol. Acetate:CoA ligase (AMP-forming) (EC 6.2.1.1), encoded by ABLL_RS12010. KEGG R00235.
- Acetyl-CoA + Dihydrolipoamide ⇌ CoA + S-Acetyldihydrolipoamide in the cytosol. acetyl-CoA:enzyme N6-(dihydrolipoyl)lysine S-acetyltransferase (EC 2.3.1.12), encoded by ABLL_RS08535. KEGG R02569.
- Lipoamide + 2-Hydroxyethyl-ThPP ⇌ TPP + S-Acetyldihydrolipoamide in the cytosol. 2-(alpha-Hydroxyethyl)thiamine diphosphate:lipoamide (EC 1.2.4.1), encoded by ABLL_RS08530. KEGG R03270.
- Pyruvate + TPP + H+ → CO2 + 2-Hydroxyethyl-ThPP in the cytosol. pyruvate:thiamin diphosphate acetaldehydetransferase (decarboxylating) (EC 1.2.4.1, 2.2.1.6, 4.1.1.1), encoded by (ABLL_RS07605 and ABLL_RS07600) or ABLL_RS08530. KEGG R00014.
- Glyceraldehyde3-phosphate ⇌ Glycerone-phosphate in the cytosol. D-glyceraldehyde-3-phosphate aldose-ketose-isomerase (EC 5.3.1.1), encoded by ABLL_RS13320. KEGG R01015.
- H2O + Arbutin-6P → Quinol + beta-D-Glucose 6-phosphate in the cytosol. Arbutin 6-phosphate glucohydrolase (EC 3.2.1.86), encoded by ABLL_RS04485 and ABLL_RS04480. KEGG R05133.
- 2-Phospho-D-glycerate ⇌ 3-Phosphoglycerate in the cytosol. 2-Phospho-D-glycerate 2,3-phosphomutase (EC 5.4.2.1, 5.4.2.11, 5.4.2.12), encoded by ABLL_RS12660. KEGG R01518.
- Glucose-1-phosphate ⇌ D-glucose-6-phosphate in the cytosol. alpha-D-Glucose 1-phosphate 1,6-phosphomutase (EC 5.4.2.2, 5.4.2.5), encoded by ABLL_RS05445 and ABLL_RS11415. KEGG R08639.
- H2O + NADP + Glyceraldehyde3-phosphate → NADPH + 2 H+ + 3-Phosphoglycerate in the cytosol. D-glyceraldehyde 3-phosphate:NADP+ oxidoreductase (EC 1.2.1.9), encoded by ABLL_RS14185. KEGG R01058.

Subsystem: Glycolysis / Gluconeogenesis